Lipid metabolism > lipid trafficking > endoplasmic reticulum-plastid lipid transfer > phospholipid transverse translocation > ALA-ALIS flippase complex
Zea mays, MapMan bin assignment (MapMan store resource 537)

Identifier: 5.7.3.1.1
Parent bin: Lipid metabolism > lipid trafficking > endoplasmic reticulum-plastid lipid transfer > phospholipid transverse translocation
Child terms with annotated genes: Lipid metabolism > lipid trafficking > endoplasmic reticulum-plastid lipid transfer > phospholipid transverse translocation > ALA-ALIS flippase complex > P4-type ATPase component ALA (15); Lipid metabolism > lipid trafficking > endoplasmic reticulum-plastid lipid transfer > phospholipid transverse translocation > ALA-ALIS flippase complex > regulatory component ALIS (9)

Lipid metabolism > lipid trafficking > endoplasmic reticulum-plastid lipid transfer > phospholipid transverse translocation > ALA-ALIS flippase complex > P4-type ATPase component ALA (15):
LOC103638375, LOC103643580, LOC103638467, LOC103643332, LOC103629310, LOC103650024, LOC103634601, Zm00001d025156, LOC100304270, LOC103641553, LOC103630019, LOC103633369, LOC100193152, LOC100501310, LOC103631301

Lipid metabolism > lipid trafficking > endoplasmic reticulum-plastid lipid transfer > phospholipid transverse translocation > ALA-ALIS flippase complex > regulatory component ALIS (9):
- LOC103628328 (ALA-interacting subunit 3)
- LOC100384483 (ALA-interacting subunit 1)
- LOC100282354 (uncharacterized LOC100282354)
- LOC100283092 (cell division control protein 50)
- LOC109939151 (uncharacterized LOC109939151)
- LOC100280401 (uncharacterized LOC100280401)
- LOC100273403 (Putative ALA-interacting subunit 2)
- LOC100284477 (uncharacterized LOC100284477)
- LOC100193072 (cell division control protein 50)
